S-adenosyl-L-methionine biosynthesis in Cynara cardunculus var. scolymus

Class: Amino-acid biosynthesis. Proteins placed by automatic annotation (unreviewed entries).

Sub-pathway: S-adenosyl-L-methionine from L-methionine
Step 1 of 1: methionine adenosyltransferase (EC 2.5.1.6). Genes: Ccrd_001506 (A0A103XT55), Ccrd_012038 (A0A103YI59), Ccrd_007595 (A0A118JTU0)
  L-methionine + ATP + H2O = S-adenosyl-L-methionine + phosphate + diphosphate [RHEA:21080]
